Cell wall organisation > cutin and suberin > cuticular lipid formation > alkane-forming pathway > CER1-CER3 alkane-forming complex > electron supply module > electron shuttle hemoprotein (Cyt-b5)
Oryza sativa Japonica Group, MapMan bin assignment (MapMan store resource 541)

Identifier: 21.9.1.7.1.3.2
Parent bin: Cell wall organisation > cutin and suberin > cuticular lipid formation > alkane-forming pathway > CER1-CER3 alkane-forming complex > electron supply module

Genes assigned to this bin (5):
LOC4349127, LOC4330160, LOC4337583, LOC4323846, LOC4351805
